A KEGG organism pathway
Organism: Chionomys nivalis (European snow vole) (Eukaryotes > Animals > Mammals > Rodents)
Derived from the reference map by orthology, which does not show that the pathway is active here.
Only part of this genome's gene assignments is listed here.

[Interactions and regulation (reference wiring, genes placed by orthology)]
- Col1a2 group (Col1a2, Col1a1, Col2a1, Col4a2, Col4a1, Col4a5, Col4a6, Col4a3, Col4a4, Col6a2, Col6a1, Col6a3, Col6a6, Col6a5, Col9a1, Col9a3, Col9a2, 130873877 [COL6A]) activates the complex of Itgb1 + Itga1.
- Lamc1 group (Lamc1, Lamb1, Lama2, Lama1, Lama5, Lama3, Lama4, Lamb2, Lamb3, Lamc2, Lamc3) activates the complex of Itgb1 + Itga1.
- Col1a2 group activates the complex of Itga2 + Itgb1.
- Lamc1 group activates the complex of Itga2 + Itgb1.
- Fn1 activates the complex of Itga8 + Itgb1.
- Vtn activates the complex of Itga8 + Itgb1.
- Tnxb/Tnr/Tnn activates the complex of Itga8 + Itgb1.
- The complex of Npnt + Frem2/Frem1 + Fras1 activates the complex of Itga8 + Itgb1.
- Vtn activates the complex of Itgav + Itgb3.
- Fn1 activates the complex of Itgav + Itgb3.
- Vwf activates the complex of Itgav + Itgb3.
- Ibsp activates the complex of Itgav + Itgb3.
- Dmp1 activates the complex of Itgav + Itgb3.
- Col1a2 group activates Cd44.
- Cd44 is linked to Hyaluronic acid via Hyaluronic acid.
- Fn1 activates Cd44.
- Lamc1 group activates Cd44.
- Col1a2 group activates Sdc1/Sdc4.
- Fn1 activates Sdc1/Sdc4.
- Chad activates the complex of Itga2 + Itgb1.
- Lamc1 group activates the complex of Itga3 + Itgb1.
- Reln activates the complex of Itga3 + Itgb1.
- Thbs1 activates the complex of Itga3 + Itgb1.
- Col1a2 group activates the complex of Itga3 + Itgb1.
- Tnxb/Tnr/Tnn activates the complex of Itga9 + Itgb1.
- Col1a2 group activates the complex of Itga9 + Itgb1.
- Lamc1 group activates the complex of Itga9 + Itgb1.
- Tnxb/Tnr/Tnn activates the complex of Itgav + Itgb3.
- Thbs1 activates the complex of Itgav + Itgb3.
- Vtn activates the complex of Itga2b + Itgb3.
- Fn1 activates the complex of Itga2b + Itgb3.
- Vwf activates the complex of Itga2b + Itgb3.
- Thbs1 activates the complex of Itga2b + Itgb3.
- Thbs1 activates Sdc1/Sdc4.
- Tnxb/Tnr/Tnn activates Sdc1/Sdc4.
- Lamc1 group activates Sv2b/Sv2c/Sv2a.
- Fn1 activates the complex of Itga3 + Itgb1.
- Fn1 activates the complex of Itga4 + Itgb1.
- Col1a2 group activates the complex of Itga10 + Itgb1.
- Col1a2 group activates the complex of Itga11 + Itgb1.
- Fn1 activates the complex of Itgav + Itgb1.
- Vtn activates the complex of Itgav + Itgb5.
- Ibsp activates the complex of Itgav + Itgb5.
- Fn1 activates the complex of Itgb6 + Itgav.
- Thbs1 activates Cd36.
- Vwf activates the complex of Gp9 + Gp1bb + Gp5.
- Col1a2 group activates Gp6.
- Fn1 activates the complex of Itga5 + Itgb1.
- Lamc1 group activates the complex of Itga6 + Itgb1.
- Vtn activates the complex of Itgav + Itgb1.
- Tnxb/Tnr/Tnn activates the complex of Itgb6 + Itgav.
- Col1a2 group activates the complex of Itgb8 + Itgav.
- Fn1 activates the complex of Itgb8 + Itgav.
- Lamc1 group activates the complex of Itgb8 + Itgav.
- Lamc1 group activates Dag1.
- Agrn activates Dag1.
- Hspg2 activates Dag1.
- Thbs1 activates Cd47.
- Lamc1 group activates the complex of Itga7 + Itgb1.
- Fn1 activates the complex of Itga4 + Itgb7.
- Vtn activates the complex of Itgb8 + Itgav.
- Lamc1 group activates the complex of Itgb4 + Itga6.
- Hmmr is linked to Hyaluronic acid via Hyaluronic acid.

[Genes]
- Vwf (130875841): von Willebrand factor [K03900]
- Lamc1 (130874389): laminin, gamma 1 [K05635]
- Lamb1 (130882620): laminin, beta 1 [K05636]
- Lama2 (130864859): laminin, alpha 1/2 [K05637]
- Lama1 (130867016): laminin, alpha 1/2 [K05637]
- Fn1 (130870524): fibronectin 1 [K05717]
- Itgb1 (130863484): integrin beta 1 [K05719]
- Col1a2 (130874445): collagen type I alpha [K06236]
- Col1a1 (130877206): collagen type I alpha [K06236]
- Col4a2 (130862691): collagen type IV alpha [K06237]
- Col4a1 (130862693): collagen type IV alpha [K06237]
- Col4a5 (130867409): collagen type IV alpha [K06237]
- Col4a6 (130867790): collagen type IV alpha [K06237]
- Col4a3 (130869607): collagen type IV alpha [K06237]
- Col4a4 (130869609): collagen type IV alpha [K06237]
- Col6a2 (130861851): collagen type VI alpha [K06238]
- Col6a1 (130862222): collagen type VI alpha [K06238]
- Col6a3 (130867093): collagen type VI alpha [K06238]
- Col6a6 (130873576): collagen type VI alpha [K06238]
- Col6a5 (130873792): collagen type VI alpha [K06238]
- 130873877: collagen type VI alpha [K06238]
- Lama5 (130880935): laminin, alpha 3/5 [K06240]
- Lama3 (130886874): laminin, alpha 3/5 [K06240]
- Lama4 (130869805): laminin, alpha 4 [K06241]
- Lamb2 (130873237): laminin, beta 2 [K06243]
- Lamb3 (130875200): laminin, beta 3 [K06244]
- Lamc2 (130874405): laminin, gamma 2 [K06246]
- Lamc3 (130864836): laminin, gamma 3 [K06247]
- Chad (130878358): chondroadherin [K06248]
- Reln (130866785): reelin [K06249; EC 3.4.21.-]
- Vtn (130877964): vitronectin [K06251]
- Tnxb (130862203): tenascin [K06252]
- Tnr (130874432): tenascin [K06252]
- Tnn (130874742): tenascin [K06252]
- Ibsp (130876160): integrin binding sialoprotein [K06253]
- Agrn (130883371): agrin [K06254]
- Hspg2 (130883375): basement membrane-specific heparan sulfate proteoglycan core protein [K06255]
- Cd44 (130881621): CD44 antigen [K06256]
- Sdc1 (130876925): syndecan 1 [K06257]
- Sv2b (130865182): MFS transporter, VNT family, synaptic vesicle glycoprotein 2 [K06258]
- Sv2c (130887533): MFS transporter, VNT family, synaptic vesicle glycoprotein 2 [K06258]
- Sv2a (130889801): MFS transporter, VNT family, synaptic vesicle glycoprotein 2 [K06258]
- Cd36 (130867030): CD36 antigen [K06259]
- Gp5 (130870676): platelet glycoprotein V [K06260]
- Gp1bb (130870983): platelet glycoprotein Ib beta chain [K06262]
- Gp9 (130886903): platelet glycoprotein IX [K06263]
- Gp6 (130870278): platelet glycoprotein VI [K06264]
- Dag1 (130872928): dystroglycan 1 [K06265]
- Cd47 (130870808): CD47 antigen (Rh-related antigen, integrin-associated signal transducer) [K06266]
- Hmmr (130877458): hyaluronan-mediated motility receptor [K06267]
- Itga2b (130877859): integrin alpha 2B [K06476]
- Itga1 (130887197): integrin alpha 1 [K06480]
- Itga2 (130887443): integrin alpha 2 [K06481]
- Itga3 (130877950): integrin alpha 3 [K06482]
- Itga4 (130864706): integrin alpha 4 [K06483]
- Itga5 (130889072): integrin alpha 5 [K06484]
- Itga6 (130864510): integrin alpha 6 [K06485]
- Itgav (130864431): integrin alpha V [K06487]
- Itgb3 (130878489): integrin beta 3 [K06493]
- Itgb4 (130876962): integrin beta 4 [K06525]
- Itga7 (130866251): integrin alpha 7 [K06583]
- Itga8 (130885730): integrin alpha 8 [K06584]
- Itga9 (130872807): integrin alpha 9 [K06585]
- Itga10 (130889580): integrin alpha 10 [K06586]
- Itga11 (130872513): integrin alpha 11 [K06587]
- Itgb5 (130871796): integrin beta 5 [K06588]
- Itgb6 (130864581): integrin beta 6 [K06589]
- Itgb7 (130888638): integrin beta 7 [K06590]
- Itgb8 (130882629): integrin beta 8 [K06591]
- Npnt (130889813): nephronectin [K06824]
- Col9a1 (130861814): collagen type IX alpha [K08131]
- Col9a3 (130881818): collagen type IX alpha [K08131]
- Col9a2 (130883506): collagen type IX alpha [K08131]
- Sdc4 (130882071): syndecan 4 [K16338]
- Thbs1 (130881341): thrombospondin 1 [K16857]
- Col2a1 (130888521): collagen type II alpha [K19719]
- Dmp1 (130876027): dentin matrix acidic phosphoprotein 1 [K23328]
- Fras1 (130876389): extracelluar matrix protein FRAS1 [K23379]
- Frem2 (130865881): FRAS1-related extracelluar matrix protein 1/2 [K23380]
- Frem1 (130883799): FRAS1-related extracelluar matrix protein 1/2 [K23380]

The pathway described above: ECM-receptor interaction - Chionomys nivalis (European snow vole)
KEGG pathway cnl04512
Class: Environmental Information Processing > Signaling molecules and interaction

The extracellular matrix (ECM) consists of a complex mixture of structural and functional macromolecules and serves an important role in tissue and organ morphogenesis and in the maintenance of cell and tissue structure and function. Specific interactions between cells and the ECM are mediated by transmembrane molecules, mainly integrins and perhaps also proteoglycans, CD36, or other cell-surface-associated components. These interactions lead to a direct or indirect control of cellular activities such as adhesion, migration, differentiation, proliferation, and apoptosis. In addition, integrins function as mechanoreceptors and provide a force-transmitting physical link between the ECM and the cytoskeleton. Integrins are a family of glycosylated, heterodimeric transmembrane adhesion receptors that consist of noncovalently bound alpha- and beta-subunits.
